Organism: Ifrita kowaldi. Proteins placed by automatic annotation (unreviewed entries).

Sub-pathway: CTP from cytidine
Step 1 of 3: uridine/cytidine kinase (EC 2.7.1.48). Genes: Uckl1_0 (IFRKOW_R00511, A0A7K6PGH9)
  uridine + ATP = UMP + ADP + H(+) [RHEA:16825]
  cytidine + ATP = CMP + ADP + H(+) [RHEA:24674]
Step 1 of 3: uridine/cytidine kinase (EC 2.7.1.48). Genes: Uck1 (IFRKOW_R00501, A0A7K6P7R3), Uck2 (IFRKOW_R09645, A0A7K6PLL2)
  cytidine + ATP = CMP + ADP + H(+) [RHEA:24674]
  uridine + ATP = UMP + ADP + H(+) [RHEA:16825]

Pathway: CTP biosynthesis via salvage pathway (pyrimidine metabolism) in Ifrita kowaldi.
